Ether lipid metabolism - Sorangium cellulosum So0157-2
KEGG pathway scu00565
Organism: Sorangium cellulosum So0157-2 (Prokaryotes > Bacteria > Myxococcota > Sorangium)
Genes are placed on KEGG's reference pathway by orthology. The organism may not use every step.
Class: Metabolism > Lipid metabolism

## Reactions
- O-1-Alk-1-enyl-2-acyl-sn-glycero-3-phosphoethanolamine => 1-Alkenyl-2-acylglycerol. O-1-Alk-1-enyl-2-acyl-sn-glycero-3-phosphoethanolamine + H2O <=> 1-Alkenyl-2-acylglycerol + Ethanolamine phosphate (R07381, EC 3.1.4.3). Catalysed by phospholipase C: SCE1572_22680.
- O-1-Alk-1-enyl-2-acyl-sn-glycero-3-phosphoethanolamine => 2-Acyl-1-(1-alkenyl)-sn-glycero-3-phosphate. O-1-Alk-1-enyl-2-acyl-sn-glycero-3-phosphoethanolamine + H2O <=> 2-Acyl-1-(1-alkenyl)-sn-glycero-3-phosphate + Ethanolamine (R07385, EC 3.1.4.4). Catalysed by phospholipase D1/2: SCE1572_33540.
- Acylglycerone phosphate => O-Alkylglycerone phosphate. Acylglycerone phosphate + Long-chain alcohol <=> O-Alkylglycerone phosphate + Long-chain acid anion (R04311, EC 2.5.1.26). Catalysed by alkyldihydroxyacetonephosphate synthase: SCE1572_51320.
